One subsystem of AGORA2 Actinomyces graevenitzii C83, a genome-scale metabolic model of Actinomyces graevenitzii C83, version 2.01: 4 reactions and 5 genes.

reaction | equation | compartment | EC | gene rule | PMID
Adenine Phosphoribosyltransferase | Adenine + 5-Phospho-alpha-D-ribose 1-diphosphate => AMP + Diphosphate | cytosol | 2.4.2.7, 2.4.2.8 | g.26676.CDS.486 | -
Guanine Phosphoribosyltransferase | Guanine + 5-Phospho-alpha-D-ribose 1-diphosphate => GMP + Diphosphate | cytosol | 2.4.2.22, 2.4.2.7, 2.4.2.8 | g.26676.CDS.1076 or g.26676.CDS.106 | -
Hypoxanthine Phosphoribosyltransferase (Hypoxanthine) | Hypoxanthine + 5-Phospho-alpha-D-ribose 1-diphosphate => IMP + Diphosphate | cytosol | 2.4.2.8 | g.26676.CDS.1076 | -
uracil phosphoribosyltransferase | 5-Phospho-alpha-D-ribose 1-diphosphate + uracil => Diphosphate + UMP | cytosol | 2.4.2.9 | (g.26676.CDS.1580 or g.26676.CDS.167) and g.26676.CDS.167 | -

Subsystem: Nucleotide salvage pathway